Pentose phosphate pathway in Streptomyces mesophilus

Class: Carbohydrate degradation. Proteins placed by automatic annotation (unreviewed entries).

Sub-pathway: D-glyceraldehyde 3-phosphate and beta-D-fructose 6-phosphate from D-ribose 5-phosphate and D-xylulose 5-phosphate (non-oxidative stage)
Step 2 of 3: transaldolase (EC 2.2.1.2). Genes: tal (G6045_20870, A0A6G4XMP9)
  D-sedoheptulose 7-phosphate + D-glyceraldehyde 3-phosphate = D-erythrose 4-phosphate + beta-D-fructose 6-phosphate [RHEA:17053]

Sub-pathway: D-ribulose 5-phosphate from D-glucose 6-phosphate (oxidative stage)
Step 1 of 3: glucose-6-phosphate dehydrogenase (NADP(+)) (EC 1.1.1.49); glucose-6-phosphate dehydrogenase [NAD(P)(+)] (EC 1.1.1.363). Genes: zwf (G6045_20875, A0A6G4XKZ6)
  D-glucose 6-phosphate + NADP(+) = 6-phospho-D-glucono-1,5-lactone + NADPH + H(+) [RHEA:15841]
Step 2 of 3: 6-phosphogluconolactonase (EC 3.1.1.31). Genes: pgl (G6045_20885, A0A6G4XMR0)
  6-phospho-D-glucono-1,5-lactone + H2O = 6-phospho-D-gluconate + H(+) [RHEA:12556]
Step 3 of 3: phosphogluconate dehydrogenase (NADP(+)-dependent, decarboxylating) (EC 1.1.1.44). Genes: gndA (G6045_00790, A0A6G4XBJ6)
  6-phospho-D-gluconate + NADP(+) = D-ribulose 5-phosphate + CO2 + NADPH [RHEA:10116]
